Lipoprotein biosynthesis (signal peptide cleavage) in Methylobacterium nonmethylotrophicum

Class: Protein modification. Proteins placed by automatic annotation (unreviewed entries).

Other members. Genes: lspA (EU555_24350, A0A4Z0NJ24)
